Organism: Oryza sativa ssp. indica
Source: MapMan bin assignment (PLAZA 5.0)

Non-haem ferritin (2):
OsR498G1119293000.01, OsR498G1220799800.01

Transporter (2):
OsR498G0203119500.01, OsR498G0613031800.01

Transporter (2):
OsR498G0917389500.01, OsR498G0408712400.01

MapMan bin: Nutrient uptake > metal homeostasis > iron > iron storage
Identifier: 25.4.2.4
Parent bin: Nutrient uptake > metal homeostasis > iron
Child terms with annotated genes: Nutrient uptake > metal homeostasis > iron > iron storage > non-haem ferritin (2); Nutrient uptake > metal homeostasis > iron > iron storage > iron transporter (PIC) (2); Nutrient uptake > metal homeostasis > iron > iron storage > iron transporter (VIT) (2)
